Isopentenyl diphosphate biosynthesis via DXP pathway in Nostoc piscinale CENA21

Class: Isoprenoid biosynthesis. Proteins placed by automatic annotation (unreviewed entries).

Sub-pathway: isopentenyl diphosphate from 1-deoxy-D-xylulose 5-phosphate
Step 1 of 6: 1-deoxy-D-xylulose-5-phosphate reductoisomerase (EC 1.1.1.267). Genes: dxr (ACX27_28595, A0A0M3V6R7)
  2-C-methyl-D-erythritol 4-phosphate + NADP(+) = 1-deoxy-D-xylulose 5-phosphate + NADPH + H(+) [RHEA:13717]
Step 2 of 6: 2-C-methyl-D-erythritol 4-phosphate cytidylyltransferase (EC 2.7.7.60). Genes: ispD (ACX27_00290, A0A0M3V472)
  2-C-methyl-D-erythritol 4-phosphate + CTP + H(+) = 4-CDP-2-C-methyl-D-erythritol + diphosphate [RHEA:13429]
Step 3 of 6: 4-(cytidine 5'-diphospho)-2-C-methyl-D-erythritol kinase (EC 2.7.1.148). Genes: ispE (ACX27_27560, A0A0M4SQB3)
  4-CDP-2-C-methyl-D-erythritol + ATP = 4-CDP-2-C-methyl-D-erythritol 2-phosphate + ADP + H(+) [RHEA:18437]
Step 5 of 6: (E)-4-hydroxy-3-methylbut-2-enyl-diphosphate synthase (ferredoxin) (EC 1.17.7.1). Genes: ispG (ACX27_22545, A0A0M4TN22)
  (2E)-4-hydroxy-3-methylbut-2-enyl diphosphate + 2 oxidized [2Fe-2S]-[ferredoxin] + H2O = 2-C-methyl-D-erythritol 2,4-cyclic diphosphate + 2 reduced [2Fe-2S]-[ferredoxin] + H(+) [RHEA:26119]
